Organism: Candida dubliniensis CD36. Proteins placed by automatic annotation (unreviewed entries).

Sub-pathway: L-glutamate from 2-oxoglutarate and L-glutamine (NAD(+) route)
Step 1 of 1: glutamate synthase (NADH) (EC 1.4.1.14). Genes: Cd36_06130 (B9W853)
  2 L-glutamate + NAD(+) = L-glutamine + 2-oxoglutarate + NADH + H(+) [RHEA:13753]

Pathway: L-glutamate biosynthesis via GLT pathway (amino-acid biosynthesis) in Candida dubliniensis CD36.
